Phosphatidylinositol phosphate biosynthesis in Cyclopterus lumpus

Class: Phospholipid metabolism. Proteins placed by automatic annotation (unreviewed entries).

Member: phosphatidylinositol-4,5-bisphosphate 3-kinase (EC 2.7.1.153). Genes: pik3cd (A0A8C2X2D9), pik3cg (A0A8C2ZU19), ENSCLMG00005017352.1 (A0A8C3A4L7)
  a 1,2-diacyl-sn-glycero-3-phospho-(1D-myo-inositol-4,5-bisphosphate) + ATP = a 1,2-diacyl-sn-glycero-3-phospho-(1D-myo-inositol-3,4,5-trisphosphate) + ADP + H(+) [RHEA:21292]
Member: phosphatidylinositol-4,5-bisphosphate 3-kinase (EC 2.7.1.153); non-specific serine/threonine protein kinase (EC 2.7.11.1); phosphatidylinositol 3-kinase (EC 2.7.1.137); phosphatidylinositol-4-phosphate 3-kinase (EC 2.7.1.154). Genes: pik3cg (A0A8C2ZSP9)
  a 1,2-diacyl-sn-glycero-3-phospho-(1D-myo-inositol-4,5-bisphosphate) + ATP = a 1,2-diacyl-sn-glycero-3-phospho-(1D-myo-inositol-3,4,5-trisphosphate) + ADP + H(+) [RHEA:21292]
  L-seryl-[protein] + ATP = O-phospho-L-seryl-[protein] + ADP + H(+) [RHEA:17989]
  a 1,2-diacyl-sn-glycero-3-phospho-(1D-myo-inositol) + ATP = a 1,2-diacyl-sn-glycero-3-phospho-(1D-myo-inositol-3-phosphate) + ADP + H(+) [RHEA:12709]
  a 1,2-diacyl-sn-glycero-3-phospho-(1D-myo-inositol 4-phosphate) + ATP = a 1,2-diacyl-sn-glycero-3-phospho-(1D-myo-inositol-3,4-bisphosphate) + ADP + H(+) [RHEA:18373]
Member: phosphatidylinositol-4,5-bisphosphate 3-kinase (EC 2.7.1.153); non-specific serine/threonine protein kinase (EC 2.7.11.1). Genes: pik3cb (A0A8C2XLK0)
  a 1,2-diacyl-sn-glycero-3-phospho-(1D-myo-inositol-4,5-bisphosphate) + ATP = a 1,2-diacyl-sn-glycero-3-phospho-(1D-myo-inositol-3,4,5-trisphosphate) + ADP + H(+) [RHEA:21292]
  L-seryl-[protein] + ATP = O-phospho-L-seryl-[protein] + ADP + H(+) [RHEA:17989]
  1-octadecanoyl-2-(5Z,8Z,11Z,14Z)-eicosatetraenoyl-sn-glycero-3-phospho-1D-myo-inositol 4,5-bisphosphate + ATP = 1-octadecanoyl-2-(5Z,8Z,11Z,14Z-eicosatetraenoyl)-sn-glycero-3-phospho-(1D-myo-inositol 3,4,5-triphosphate) + ADP + H(+) [RHEA:43396]
Member: phosphatidylinositol-4,5-bisphosphate 3-kinase (EC 2.7.1.153); non-specific serine/threonine protein kinase (EC 2.7.11.1); phosphatidylinositol 3-kinase (EC 2.7.1.137). Genes: LOC117746514 (A0A8C2YZE1), ENSCLMG00005011927.1 (A0A8C2Z9Z5), ENSCLMG00005017352.1 (A0A8C3A2Y1)
  a 1,2-diacyl-sn-glycero-3-phospho-(1D-myo-inositol-4,5-bisphosphate) + ATP = a 1,2-diacyl-sn-glycero-3-phospho-(1D-myo-inositol-3,4,5-trisphosphate) + ADP + H(+) [RHEA:21292]
  L-seryl-[protein] + ATP = O-phospho-L-seryl-[protein] + ADP + H(+) [RHEA:17989]
  1-octadecanoyl-2-(5Z,8Z,11Z,14Z)-eicosatetraenoyl-sn-glycero-3-phospho-1D-myo-inositol 4,5-bisphosphate + ATP = 1-octadecanoyl-2-(5Z,8Z,11Z,14Z-eicosatetraenoyl)-sn-glycero-3-phospho-(1D-myo-inositol 3,4,5-triphosphate) + ADP + H(+) [RHEA:43396]
  a 1,2-diacyl-sn-glycero-3-phospho-(1D-myo-inositol) + ATP = a 1,2-diacyl-sn-glycero-3-phospho-(1D-myo-inositol-3-phosphate) + ADP + H(+) [RHEA:12709]
  1,2-dioctanoyl-sn-glycero-3-phospho-(1D-myo-inositol-4,5-bisphosphate) + ATP = 1,2-dioctanoyl-sn-glycero-3-phospho-(1D-myo-inositol-3,4,5-trisphosphate) + ADP + H(+) [RHEA:55632]
Member: phosphatidylinositol-4,5-bisphosphate 3-kinase (EC 2.7.1.153). Genes: pik3cb (A0A8C2XMQ2)
  a 1,2-diacyl-sn-glycero-3-phospho-(1D-myo-inositol-4,5-bisphosphate) + ATP = a 1,2-diacyl-sn-glycero-3-phospho-(1D-myo-inositol-3,4,5-trisphosphate) + ADP + H(+) [RHEA:21292]
  1-octadecanoyl-2-(5Z,8Z,11Z,14Z)-eicosatetraenoyl-sn-glycero-3-phospho-1D-myo-inositol 4,5-bisphosphate + ATP = 1-octadecanoyl-2-(5Z,8Z,11Z,14Z-eicosatetraenoyl)-sn-glycero-3-phospho-(1D-myo-inositol 3,4,5-triphosphate) + ADP + H(+) [RHEA:43396]
